# Pyruvate metabolism - Jeotgalibaca ciconiae
KEGG pathway jeh00620
Organism: Jeotgalibaca ciconiae (Prokaryotes > Bacteria > Bacilli > Jeotgalibaca)
Projected from a reference pathway through KEGG orthologs, so not all of it need apply to this organism.
Class: Metabolism > Carbohydrate metabolism

Pyruvate oxidation, pyruvate => acetyl-CoA (module M00307, complete in this genome):
1. Pyruvate + Thiamin diphosphate => 2-(alpha-Hydroxyethyl)thiamine diphosphate. Pyruvate + Thiamin diphosphate <=> 2-(alpha-Hydroxyethyl)thiamine diphosphate + CO2 (R00014, EC 1.2.4.1). Catalysed by pyruvate dehydrogenase E1 component subunit alpha: pdhA (EJN90_11225); pyruvate dehydrogenase E1 component subunit beta: EJN90_11230.
2. 2-(alpha-Hydroxyethyl)thiamine diphosphate + Enzyme N6-(lipoyl)lysine <=> [Dihydrolipoyllysine-residue acetyltransferase] S-acetyldihydrolipoyllysine + Thiamin diphosphate (R03270, EC 1.2.4.1). Catalysed by pyruvate dehydrogenase E1 component subunit alpha: pdhA; pyruvate dehydrogenase E1 component subunit beta: EJN90_11230.
3. [Dihydrolipoyllysine-residue acetyltransferase] S-acetyldihydrolipoyllysine <=> Acetyl-CoA + Enzyme N6-(dihydrolipoyl)lysine. Acetyl-CoA + Enzyme N6-(dihydrolipoyl)lysine <=> CoA + [Dihydrolipoyllysine-residue acetyltransferase] S-acetyldihydrolipoyllysine (R02569, EC 2.3.1.12). Catalysed by pyruvate dehydrogenase E2 component (dihydrolipoyllysine-residue acetyltransferase): EJN90_11235.
  Alternative to steps 1-3: Pyruvate => Acetyl-CoA. Pyruvate + CoA + NAD+ <=> Acetyl-CoA + CO2 + NADH + H+ (R00209, EC 1.2.1.104). Catalysed by pyruvate dehydrogenase E1 component subunit alpha: pdhA; pyruvate dehydrogenase E1 component subunit beta: EJN90_11230; dihydrolipoyl dehydrogenase: lpdA (EJN90_11240); pyruvate dehydrogenase E2 component (dihydrolipoyllysine-residue acetyltransferase): EJN90_11235.
4. Enzyme N6-(dihydrolipoyl)lysine <=> Enzyme N6-(lipoyl)lysine. Enzyme N6-(dihydrolipoyl)lysine + NAD+ <=> Enzyme N6-(lipoyl)lysine + NADH + H+ (R07618, EC 1.8.1.4). Catalysed by dihydrolipoyl dehydrogenase: lpdA.

Phosphate acetyltransferase-acetate kinase pathway, acetyl-CoA => acetate (module M00579, complete in this genome):
1. Acetyl-CoA <=> Acetyl phosphate. Acetyl-CoA + Orthophosphate <=> CoA + Acetyl phosphate (R00230, EC 2.3.1.8). Catalysed by phosphate acetyltransferase: pta (EJN90_01275).
2. Acetyl phosphate <=> Acetate. ATP + Acetate <=> ADP + Acetyl phosphate (R00315, EC 2.7.2.1). Catalysed by acetate kinase: EJN90_11070.

Further reactions:
  Phosphoenolpyruvate => Pyruvate. ATP + Pyruvate <=> ADP + Phosphoenolpyruvate (R00200, EC 2.7.1.40). Catalysed by pyruvate kinase: pyk (EJN90_11920).
  Acetyl phosphate => Acetate. Acetyl phosphate + H2O <=> Acetate + Orthophosphate (R00317, EC 3.6.1.7). Catalysed by acylphosphatase: EJN90_11790.
  Acetyl-CoA + Formate <=> Pyruvate. Acetyl-CoA + Formate <=> CoA + Pyruvate (R00212, EC 2.3.1.54). Catalysed by formate C-acetyltransferase: pflB (EJN90_12400).
  Acetyl-CoA => Acetoacetyl-CoA. 2 Acetyl-CoA <=> CoA + Acetoacetyl-CoA (R00238, EC 2.3.1.9). Catalysed by acetyl-CoA C-acetyltransferase: EJN90_01715.
  (S)-Malate <=> Pyruvate. (S)-Malate + NAD+ <=> Pyruvate + CO2 + NADH + H+ (R00214, EC 1.1.1.38). Catalysed by malate dehydrogenase (oxaloacetate-decarboxylating): EJN90_04635.
  Pyruvate => Oxaloacetate. ATP + Pyruvate + HCO3- <=> ADP + Orthophosphate + Oxaloacetate (R00344, EC 6.4.1.1). Catalysed by pyruvate carboxylase: EJN90_00855.
  Acetyl-CoA => Malonyl-CoA. ATP + Acetyl-CoA + HCO3- <=> ADP + Orthophosphate + Malonyl-CoA (R00742, EC 6.4.1.2). Catalysed by acetyl-CoA carboxylase, biotin carboxylase subunit: EJN90_12920; acetyl-CoA carboxylase carboxyl transferase subunit alpha: accA (EJN90_12910); acetyl-CoA carboxylase carboxyl transferase subunit beta: EJN90_12915; acetyl-CoA carboxylase biotin carboxyl carrier protein: accB (EJN90_12930).
  Acetyl-CoA => alpha-Isopropylmalate. alpha-Isopropylmalate + CoA <=> Acetyl-CoA + 3-Methyl-2-oxobutanoic acid + H2O (R01213, EC 2.3.3.13). Catalysed by 2-isopropylmalate synthase: EJN90_04575.
  Oxaloacetate <=> Phosphoenolpyruvate. ATP + Oxaloacetate <=> ADP + Phosphoenolpyruvate + CO2 (R00341, EC 4.1.1.49). Catalysed by phosphoenolpyruvate carboxykinase (ATP): EJN90_12200.
  Phosphoenolpyruvate => Pyruvate. Nucleoside triphosphate + Pyruvate <=> NDP + Phosphoenolpyruvate (R02320, EC 2.7.1.40). Catalysed by pyruvate kinase: pyk.
  Oxaloacetate => Pyruvate. Oxaloacetate + 2 Sodium cation <=> Pyruvate + CO2 + 2 Sodium cation (R12212, EC 7.2.4.2). Catalysed by oxaloacetate decarboxylase (Na+ extruding) subunit alpha: EJN90_04280; carboxybiotin decarboxylase: EJN90_04295.
  (S)-Malate <=> Fumarate. (S)-Malate <=> Fumarate + H2O (R01082, EC 4.2.1.2). Catalysed by fumarate hydratase, class II: fumC (EJN90_04630).
  (S)-Lactate <=> Pyruvate. (S)-Lactate + NAD+ <=> Pyruvate + NADH + H+ (R00703, EC 1.1.1.27). Catalysed by L-lactate dehydrogenase: EJN90_01770, EJN90_03690.
  Acetaldehyde <=> Acetyl-CoA. Acetaldehyde + CoA + NAD+ <=> Acetyl-CoA + NADH + H+ (R00228, EC 1.2.1.10). Catalysed by acetaldehyde dehydrogenase / alcohol dehydrogenase: EJN90_11670.
  Ethanol <=> Acetaldehyde. Ethanol + NAD+ <=> Acetaldehyde + NADH + H+ (R00754, EC 1.1.1.1). Catalysed by S-(hydroxymethyl)glutathione dehydrogenase / alcohol dehydrogenase: EJN90_04755; acetaldehyde dehydrogenase / alcohol dehydrogenase: EJN90_11670.
  (R)-S-Lactoylglutathione => (R)-Lactate. (R)-S-Lactoylglutathione + H2O <=> Glutathione + (R)-Lactate (R01736, EC 3.1.2.6). Catalysed by hydroxyacylglutathione hydrolase: gloB (EJN90_04740), EJN90_04955.
  Methylglyoxal <=> (S)-Lactaldehyde. (S)-Lactaldehyde + NADP+ <=> Methylglyoxal + NADPH + H+ (R02260, EC 1.1.1.283). Catalysed by methylglyoxal/glyoxal reductase: EJN90_10365.
  (R)-S-Lactoylglutathione <=> Methylglyoxal. (R)-S-Lactoylglutathione <=> Glutathione + Methylglyoxal (R02530, EC 4.4.1.5). Catalysed by lactoylglutathione lyase: EJN90_00640, EJN90_04800, EJN90_07250.

Modules complete in this genome:
  Phosphate acetyltransferase-acetate kinase pathway, acetyl-CoA => acetate (M00579)
  Pyruvate oxidation, pyruvate => acetyl-CoA (M00307)
